Citric acid cycle in Lachnobacterium bovis S1b
Subsystem of AGORA2 Lachnobacterium bovis S1b, a genome-scale metabolic model of Lachnobacterium bovis S1b, version 2.01. It holds 3 reactions and 2 genes.
Reactions are grouped by the subsystem they have in other AGORA2 strains.

reaction | equation | compartment | EC | gene rule | PMID
FRD7: fumarate reductase | Fumarate + Ubiquinol-8 -> Ubiquinone-8 + Succinate | cytoplasm | 1.3.99.1 | - | -
OAASr: Oxaloacetate synthase, reversible | Citrate + CoA + H+ <-> Acetyl-CoA + H2O + Oxaloacetate | cytoplasm | 2.3.3.1, 2.3.3.3, 4.1.3.7 | Lachnobacterium_bovis_S1b__.RAST.CDS.1109 | -
PPCKr: phosphoenolpyruvate carboxykinase | ATP + Oxaloacetate <-> ADP + CO2 + Phosphoenolpyruvate | cytoplasm | 4.1.1.49 | Lachnobacterium_bovis_S1b__.RAST.CDS.2006 | -

Genes: Lachnobacterium_bovis_S1b__.RAST.CDS.1109, Lachnobacterium_bovis_S1b__.RAST.CDS.2006